Lysine metabolism in Niastella populi 208
Subsystem of EMBL GEMs Niastella populi 208, a genome-scale metabolic model of Niastella populi 208. It holds 6 reactions and 4 genes.
The model file names no subsystems; reactions are grouped by the subsystem or pathway that their identifiers have in BiGG, VMH, KEGG or MetaCyc, so a group may be only a fragment of its pathway.

- L-Lysine + O2 → CO2 + H+ + H2O + 5-Aminopentanamide in the cytosol. Lysine oxygenase (EC 1.13.12.2), no gene assigned.
- H2O + 5-Aminopentanamide → 5-Aminopentanoate + Ammonia in the cytosol. APENTAMAH (EC 3.5.1.30), encoded by WP_081164185.1.
- 2-Oxoglutarate + 5-Aminopentanoate ⇌ L-Glutamate + 5-Oxopentanoate in the cytosol. 5-aminopentanoate:2-oxoglutarate aminotransferase (EC 2.6.1.48), no gene assigned.
- H2O + NAD+ + 5-Oxopentanoate → 2 H+ + NADH + Glutarate in the cytosol. Glutarate-semialdehyde:NAD+ oxidoreductase (EC 1.2.1.20), encoded by WP_081163739.1.
- ATP + CoA + Glutarate → ADP + Phosphate + Glutaryl-CoA in the cytosol. Glutaryl-CoA synthetase (EC 6.2.1.6), encoded by WP_081162244.1.
- FAD + H+ + Glutaryl-CoA → Crotonoyl-CoA + CO2 + FADH2 in the cytosol. Glutaryl-CoA dehydrogenase (citosol) (EC 1.3.99.7), encoded by WP_081164270.1.